Tricarboxylic acid cycle in Denitrobaculum tricleocarpae

Class: Carbohydrate metabolism. Proteins placed by automatic annotation (unreviewed entries).

Sub-pathway: isocitrate from oxaloacetate
Step 1 of 2: citrate synthase (unknown stereospecificity) (EC 2.3.3.16); citrate (Si)-synthase (EC 2.3.3.1). Genes: FKG95_15820 (A0A545TPI9)
  oxaloacetate + acetyl-CoA + H2O = citrate + CoA + H(+) [RHEA:16845]
Step 2 of 2: aconitate hydratase (EC 4.2.1.3); 2-methylisocitrate dehydratase (EC 4.2.1.99). Genes: acnA (FKG95_13100, A0A545TR01)
  citrate = D-threo-isocitrate [RHEA:10336]
  (2S,3R)-3-hydroxybutane-1,2,3-tricarboxylate = 2-methyl-cis-aconitate + H2O [RHEA:17941]

Sub-pathway: succinate from succinyl-CoA (ligase route)
Step 1 of 1: succinate--CoA ligase (ADP-forming) (EC 6.2.1.5); succinate--CoA ligase (GDP-forming) (EC 6.2.1.4). Genes: sucD (FKG95_22975, A0A545TEZ1), sucD (FKG95_12670, A0A545TQS0)
  succinate + ATP + CoA = succinyl-CoA + ADP + phosphate [RHEA:17661]
  GTP + succinate + CoA = succinyl-CoA + GDP + phosphate [RHEA:22120]
Step 1 of 1: succinate--CoA ligase (ADP-forming) (EC 6.2.1.5); succinate--CoA ligase (GDP-forming) (EC 6.2.1.4); malate--CoA ligase (EC 6.2.1.9). Genes: sucC (FKG95_22980, A0A545TEY0), sucC (FKG95_12675, A0A545TQS7)
  succinate + ATP + CoA = succinyl-CoA + ADP + phosphate [RHEA:17661]
  GTP + succinate + CoA = succinyl-CoA + GDP + phosphate [RHEA:22120]
  (S)-malate + ATP + CoA = (S)-malyl-CoA + ADP + phosphate [RHEA:26193]

Sub-pathway: fumarate from succinate (eukaryal route)
Step 1 of 1: succinate dehydrogenase (EC 1.3.5.1). Genes: FKG95_12725 (A0A545TQU0), FKG95_12730 (A0A545TQU4)
  a quinone + succinate = fumarate + a quinol [RHEA:40523]

Sub-pathway: (S)-malate from fumarate
Step 1 of 1: fumarate hydratase (EC 4.2.1.2). Genes: fumC (FKG95_27410, A0A545T0U4)
  (S)-malate = fumarate + H2O [RHEA:12460]

Not placed at a step:
Other members. Genes: FKG95_28570 (A0A545SXZ2), sdhD (FKG95_12735, A0A545TQU7), FKG95_09815 (A0A545TTC4), sucD (FKG95_00590, A0A545U147)
